Fatty Acid Degradation in unclassified Muribaculaceae (metagenomic species pangenome msp_1839)
Subsystem of Gut microbiome atlas model msp_1839, a genome-scale metabolic model of unclassified Muribaculaceae (metagenomic species pangenome msp_1839). It holds 8 reactions.
The model file names no subsystems; reactions are grouped by the subsystem or pathway that their identifiers have in BiGG, VMH, KEGG or MetaCyc, so a group may be only a fragment of its pathway.

1. Butanoyl-CoA:oxygen 2-oxidoreductase (rxn00872), EC 1.3.3.6, 1.3.99.2, 1.3.99.3, 1.3.99.-
   Crotonyl-CoA + FADH2 => FAD + Butyryl-CoA  (cytosol)

2. Palmitoyl-CoA:oxygen 2-oxidoreductase (rxn00946), EC 1.3.3.6, 1.3.99.3, 1.3.99.13, 1.3.99.-
   FADH2 + (2E)-Hexadecenoyl-CoA => FAD + Palmitoyl-CoA  (cytosol)

3. Octanoyl-CoA:oxygen 2-oxidoreductase (rxn02679), EC 1.3.3.6, 1.3.99.3, 1.3.99.13, 1.3.99.-
   FADH2 + (2E)-Octenoyl-CoA => FAD + Octanoyl-CoA  (cytosol)

4. Lauroyl-CoA:(acceptor) 2,3-oxidoreductase (rxn02720), EC 1.3.3.6, 1.3.99.3, 1.3.99.13, 1.3.99.-
   FADH2 + (2E)-Dodecenoyl-CoA => FAD + Lauroyl-CoA  (cytosol)

5. Tetradecanoyl-CoA:(acceptor) 2,3-oxidoreductase (rxn02803), EC 1.3.3.6, 1.3.99.3, 1.3.99.13, 1.3.99.-
   FADH2 + (2E)-Tetradecenoyl-CoA => FAD + Myristoyl-CoA  (cytosol)

6. Hexanoyl-CoA:(acceptor) 2,3-oxidoreductase (rxn03251), EC 1.3.3.6, 1.3.99.2, 1.3.99.3, 1.3.99.13, 1.3.99.-
   FADH2 + (2E)-Hexenoyl-CoA => FAD + Hexanoyl-CoA  (cytosol)

7. Decanoyl-CoA:(acceptor) 2,3-oxidoreductase (rxn03253), EC 1.3.3.6, 1.3.99.3, 1.3.99.13, 1.3.99.-
   FADH2 + (2E)-Decenoyl-CoA => FAD + Decanoyl-CoA  (cytosol)

8. Rubredoxin:NAD+ oxidoreductase (rxn06071), EC 1.18.1.1, 1.18.1.4
   NAD + Reduced rubredoxin <=> NADH + H+ + Oxidized rubredoxin  (cytosol)